Organism: Paraphotobacterium marinum. Proteins placed by automatic annotation (unreviewed entries).

Member: phosphomethylpyrimidine synthase (EC 4.1.99.17). Genes: thiC (CF386_03455, A0A220VDZ3)
  5-amino-1-(5-phospho-beta-D-ribosyl)imidazole + S-adenosyl-L-methionine = 4-amino-2-methyl-5-(phosphooxymethyl)pyrimidine + CO + 5'-deoxyadenosine + formate + L-methionine + 3 H(+) [RHEA:24840]
Other members. Genes: thiD (CF386_11095, A0A220VHD5)

Pathway: thiamine diphosphate biosynthesis (cofactor biosynthesis) in Paraphotobacterium marinum.
